Carbohydrate-active enzymes of one genome, by CAZy family (locus or protein name [GenBank protein]).
GlycosylTransferases (GT) in 3 proteins

GT2
  FA921_00155 [QHR04994.1]
  FA921_00420 [QHR05044.1]
  FA921_02805 [QHR05428.1]

This is Mycoplasmoides pneumoniae 10-1059.